UDP-alpha-D-xylose biosynthesis in Deinococcus maricopensis DSM 21211

Class: Nucleotide-sugar biosynthesis. Proteins placed by automatic annotation (unreviewed entries).

Other members. Genes: Deima_0154 (E8U3E7)
